Organism: Populus trichocarpa
Source: PlantGSEA

Genes (1):
- Potri.019G047800

Gene list: KEGG_V-TYPE_H+-TRANSPORTING_ATPASE_54_KD_SUBUNIT
V-type H+-transporting ATPase 54 kD subunit
